Metabolic network rhea_PYRFU of Pyrococcus furiosus (strain ATCC 43587 / DSM 3638 / JCM 8422 / Vc1): one group of reactions.

- fluoride [generic compartment 1] <=> fluoride [generic compartment 2]. Genes: crcB

Group: transport reactions
